1217696.3 (emmamglass/ProbioticsAndWomensHealth): Biotin metabolism
Organism: Acinetobacter colistiniresistens
7 reactions and 10 genes.
The model file names no subsystems; reactions are grouped by the subsystem or pathway that their identifiers have in BiGG, VMH, KEGG or MetaCyc, so a group may be only a fragment of its pathway.
Identifiers like ads:FPL17_10260 are KEGG genes, often of other species, which seem to stand in for this genome's matching genes.

- L-Alanine + Pimeloyl-CoA + H+ <=> 8-Amino-7-oxononanoate + CoA + CO2 in the cytosol. 6-Carboxyhexanoyl-Coa:L-Alanine C-Carboxyhexanoyltransferase (Decarboxylating) (EC 2.3.1.47), encoded by ads:FPL17_10260.
- S-Adenosyl-L-methionine + 8-Amino-7-oxononanoate <=> 7-8-Diaminononanoate + S-Adenosyl-4-methylthio-2-oxobutanoate in the cytosol. 7,8-diaminonanoate transaminase (EC 2.6.1.62), encoded by ahl:AHTJS_12285.
- ATP + CO2 + 7-8-Diaminononanoate => Dethiobiotin + ADP + Phosphate + 3 H+ in the cytosol. 7,8-Diaminononanoate:carbon-dioxide cyclo-ligase (EC 6.3.3.3), encoded by ahl:AHTJS_12270 or sgl:SG1466.
- BIOT + ATP => Biotinyl-5-AMP + PPi in the cytosol. Biotin:CoA ligase (AMP-forming) (EC 6.2.1.11, 6.3.4.10, 6.3.4.11), encoded by ads:FPL17_10370.
- Apo-[carboxylase] + Biotinyl-5-AMP <=> AMP + 2 H+ + Holo-[carboxylase] in the cytosol. Biotinyl-5'-AMP:apo-[carboxylase] ligase (AMP-forming) (EC 6.3.4.10, 6.3.4.11, 6.3.4.15), encoded by ads:FPL17_10370.
- O-[S-(6-methoxycarbonylhexanoyl)pantetheine-4'-phosphoryl]-L-serine(1-) residue + H2O <=> 7-Hydroxy-7-oxoheptanoyl-[acyl-carrier protein] + Methanol in the cytosol. Pimelyl-[Acyl-Carrier Protein] Methyl Ester Hydrolase (EC 3.1.1.85), encoded by frf:LO80_01280 or afri:E3E15_04055 or ajn:BVL33_05605.
- S-Adenosyl-L-methionine + Malonyl-CoA <=> Malonyl-CoA methyl ester + S-Adenosyl-homocysteine in the cytosol. S-Adenosyl-L-Methionine:Malonyl-Coa O-Methyltransferase (EC 2.1.1.197), encoded by tci:A7K98_06405 or ads:FPL17_10255.

Genes: ads:FPL17_10260, ahl:AHTJS_12285, ads:FPL17_10370, frf:LO80_01280, afri:E3E15_04055, ajn:BVL33_05605, ahl:AHTJS_12270, sgl:SG1466, tci:A7K98_06405, ads:FPL17_10255